Tricarboxylic acid cycle in Brenneria roseae subsp. americana

Class: Carbohydrate metabolism. Proteins placed by automatic annotation (unreviewed entries).

Sub-pathway: isocitrate from oxaloacetate
Step 1 of 2: citrate synthase (unknown stereospecificity) (EC 2.3.3.16); citrate (Si)-synthase (EC 2.3.3.1). Genes: gltA (B4923_12755, A0A2U1TQK2), gltA (B4923_07255, A0A2U1TWC2)
  oxaloacetate + acetyl-CoA + H2O = citrate + CoA + H(+) [RHEA:16845]
Step 2 of 2: aconitate hydratase (EC 4.2.1.3). Genes: acnA (B4923_03960, A0A2U1TXD5)
  citrate = D-threo-isocitrate [RHEA:10336]
Step 2 of 2: aconitate hydratase (EC 4.2.1.3); 2-methylisocitrate dehydratase (EC 4.2.1.99). Genes: acnB (B4923_01085, A0A2U1U265)
  citrate = D-threo-isocitrate [RHEA:10336]
  (2S,3R)-3-hydroxybutane-1,2,3-tricarboxylate = 2-methyl-cis-aconitate + H2O [RHEA:17941]

Sub-pathway: succinate from succinyl-CoA (ligase route)
Step 1 of 1: succinate--CoA ligase (ADP-forming) (EC 6.2.1.5); succinate--CoA ligase (GDP-forming) (EC 6.2.1.4). Genes: sucD (B4923_07215, A0A2U1TWE1), sucC (B4923_07220, A0A2U1TWE6)
  succinate + ATP + CoA = succinyl-CoA + ADP + phosphate [RHEA:17661]
  GTP + succinate + CoA = succinyl-CoA + GDP + phosphate [RHEA:22120]

Sub-pathway: fumarate from succinate (eukaryal route)
Step 1 of 1: succinate dehydrogenase (EC 1.3.5.1). Genes: B4923_07240 (A0A2U1TWG4)
  a quinone + succinate = fumarate + a quinol [RHEA:40523]

Sub-pathway: (S)-malate from fumarate
Step 1 of 1: fumarate hydratase (EC 4.2.1.2). Genes: fumC (B4923_09115, A0A2U1TTF4)
  (S)-malate = fumarate + H2O [RHEA:12460]

Not placed at a step:
Other members. Genes: B4923_07245 (A0A2U1TWE3)
